Nucleotide-binding domain, leucine rich repeat containing receptor (NLR) signaling pathways

Organism: Schizosaccharomyces pombe
Source: Reactome R-SPO-168643; GO: nucleotide-binding domain, leucine rich repeat containing receptor signaling pathway (GO:0035872)

Inferred computationally, by protein orthology, from the curated human pathway; names of forms and residue numbers follow that pathway's proteins.

Part of: Innate Immune System
Child pathways:
- NOD1/2 Signaling Pathway
- Inflammasomes

Evidence (PubMed): 21245903, 12830145, 17875812, 18928408, 15967716, 18446235

Genes (sub-pathways included) (6): byr1, git7, skh1, sty1, swo1, wis1